CMP-KDO biosynthesis II (from D-arabinose 5-phosphate)

Organism: Fragaria vesca
Source: Plant Reactome R-FVE-1119532; GO: purine deoxyribonucleotide biosynthetic process (GO:0009153)

Inferred computationally, by protein orthology, from the curated rice pathway; names of forms and residue numbers follow that pathway's proteins.

Part of: Carbohydrate metabolism

Steps (the source gives no order):

Step 1: 2-dehydro-3-deoxyphosphooctonate aldolase
Reaction: D-arabinose 5-phosphate + H2O + PEP => 3-deoxy-D-manno-octulosonate 8-P + Pi
Takes place in: cytosol
Catalyst: mrna18481.1-v1.0-hybrid, 3-deoxy-8-phosphooctulonate synthase activity (EC 2.5.1.55)
Where:
  D-arabinose 5-phosphate = aldehydo-D-arabinose 5-phosphate
  PEP = phosphonatoenolpyruvate
  3-deoxy-D-manno-octulosonate 8-P = 8-phospho-3-deoxy-D-manno-oct-2-ulosonic acid

Step 2: 3-deoxy-manno-octulosonate cytidylyltransferase
Reaction: 3-deoxy-D-manno-octulosonate + CTP => CMP-3-deoxy-D-manno-octulosonate + PPi
Takes place in: cytosol
Catalyst: mrna00324.1-v1.0-hybrid, 3-deoxy-manno-octulosonate cytidylyltransferase activity (EC 2.7.7.38)
Where:
  3-deoxy-D-manno-octulosonate = keto-3-deoxy-D-manno-octulosonic acid
  CMP-3-deoxy-D-manno-octulosonate = CMP-3-deoxy-alpha-D-manno-octulosonic acid

Participating genes (2): mrna00324.1-v1.0-hybrid, mrna18481.1-v1.0-hybrid